Peptide metabolism in Acinetobacter nosocomialis WC 487
Subsystem of AGORA2 Acinetobacter nosocomialis WC 487, a genome-scale metabolic model of Acinetobacter nosocomialis WC 487, version 2.01. It holds 18 reactions and 6 genes.

1. Hydrolysis of L-alanyl-L-aspartate, EC 3.4.11.23
   L-alanyl-L-aspartate + H2O <=> L-alanine + L-aspartate  (cytosol)
   Genes: (Acinetobacter_nosocomialis_WC_487__.RAST.CDS.403 or Acinetobacter_nosocomialis_WC_487__.RAST.CDS.1329) or Acinetobacter_nosocomialis_WC_487__.RAST.CDS.3990 or (Acinetobacter_nosocomialis_WC_487__.RAST.CDS.1029 or Acinetobacter_nosocomialis_WC_487__.RAST.CDS.432) or Acinetobacter_nosocomialis_WC_487__.RAST.CDS.2741

2. Hydrolysis of L-alanyl-L-glutamine, EC 3.4.11.23
   L-alanyl-L-glutamine + H2O <=> L-alanine + L-glutamine  (cytosol)
   Genes: (Acinetobacter_nosocomialis_WC_487__.RAST.CDS.403 or Acinetobacter_nosocomialis_WC_487__.RAST.CDS.1329) or Acinetobacter_nosocomialis_WC_487__.RAST.CDS.3990 or (Acinetobacter_nosocomialis_WC_487__.RAST.CDS.432 or Acinetobacter_nosocomialis_WC_487__.RAST.CDS.1029) or Acinetobacter_nosocomialis_WC_487__.RAST.CDS.2741

3. Hydrolysis of L-alanyl-L-glutamate, EC 3.4.11.23
   L-alanyl-L-glutamate + H2O <=> L-alanine + L-glutamate  (cytosol)
   Genes: (Acinetobacter_nosocomialis_WC_487__.RAST.CDS.1329 or Acinetobacter_nosocomialis_WC_487__.RAST.CDS.403) or Acinetobacter_nosocomialis_WC_487__.RAST.CDS.3990 or (Acinetobacter_nosocomialis_WC_487__.RAST.CDS.432 or Acinetobacter_nosocomialis_WC_487__.RAST.CDS.1029) or Acinetobacter_nosocomialis_WC_487__.RAST.CDS.2741

4. Hydrolysis of L-alanylglycine, EC 3.4.11.23
   L-alanylglycine + H2O <=> L-alanine + Glycine  (cytosol)
   Genes: (Acinetobacter_nosocomialis_WC_487__.RAST.CDS.1329 or Acinetobacter_nosocomialis_WC_487__.RAST.CDS.403) or Acinetobacter_nosocomialis_WC_487__.RAST.CDS.3990 or (Acinetobacter_nosocomialis_WC_487__.RAST.CDS.1029 or Acinetobacter_nosocomialis_WC_487__.RAST.CDS.432) or Acinetobacter_nosocomialis_WC_487__.RAST.CDS.2741

5. Hydrolysis of L-alanyl-L-histidine, EC 3.4.11.23
   L-alanyl-L-histidine + H2O <=> L-alanine + L-histidine  (cytosol)
   Genes: (Acinetobacter_nosocomialis_WC_487__.RAST.CDS.1329 or Acinetobacter_nosocomialis_WC_487__.RAST.CDS.403) or Acinetobacter_nosocomialis_WC_487__.RAST.CDS.3990 or (Acinetobacter_nosocomialis_WC_487__.RAST.CDS.1029 or Acinetobacter_nosocomialis_WC_487__.RAST.CDS.432) or Acinetobacter_nosocomialis_WC_487__.RAST.CDS.2741

6. Hydrolysis of L-alanyl-L-leucine, EC 3.4.11.23
   L-alanyl-L-leucine + H2O <=> L-alanine + L-leucine  (cytosol)
   Genes: (Acinetobacter_nosocomialis_WC_487__.RAST.CDS.1329 or Acinetobacter_nosocomialis_WC_487__.RAST.CDS.403) or Acinetobacter_nosocomialis_WC_487__.RAST.CDS.3990 or (Acinetobacter_nosocomialis_WC_487__.RAST.CDS.432 or Acinetobacter_nosocomialis_WC_487__.RAST.CDS.1029) or Acinetobacter_nosocomialis_WC_487__.RAST.CDS.2741

7. Hydrolysis of L-alanyl-L-threonine, EC 3.4.11.23
   L-alanyl-L-threonine + H2O <=> L-alanine + L-threonine  (cytosol)
   Genes: (Acinetobacter_nosocomialis_WC_487__.RAST.CDS.1329 or Acinetobacter_nosocomialis_WC_487__.RAST.CDS.403) or Acinetobacter_nosocomialis_WC_487__.RAST.CDS.3990 or (Acinetobacter_nosocomialis_WC_487__.RAST.CDS.1029 or Acinetobacter_nosocomialis_WC_487__.RAST.CDS.432) or Acinetobacter_nosocomialis_WC_487__.RAST.CDS.2741

8. Hydrolysis of L-methionyl-L-alanine, EC 3.4.11.23
   H2O + L-methionyl-L-alanine <=> L-alanine + L-methionine  (cytosol)
   Genes: (Acinetobacter_nosocomialis_WC_487__.RAST.CDS.1329 or Acinetobacter_nosocomialis_WC_487__.RAST.CDS.403) or Acinetobacter_nosocomialis_WC_487__.RAST.CDS.3990 or (Acinetobacter_nosocomialis_WC_487__.RAST.CDS.1029 or Acinetobacter_nosocomialis_WC_487__.RAST.CDS.432) or Acinetobacter_nosocomialis_WC_487__.RAST.CDS.2741

9. Hydrolysis of Glycyl-L-methionine, EC 3.4.11.23
   Glycyl-L-methionine + H2O <=> Glycine + L-methionine  (cytosol)
   Genes: (Acinetobacter_nosocomialis_WC_487__.RAST.CDS.403 or Acinetobacter_nosocomialis_WC_487__.RAST.CDS.1329) or Acinetobacter_nosocomialis_WC_487__.RAST.CDS.3990 or (Acinetobacter_nosocomialis_WC_487__.RAST.CDS.1029 or Acinetobacter_nosocomialis_WC_487__.RAST.CDS.432) or Acinetobacter_nosocomialis_WC_487__.RAST.CDS.2741

10. Hydrolysis of Glycyl-L-asparagine, EC 3.4.11.23
   Glycyl-L-asparagine + H2O <=> L-asparagine + Glycine  (cytosol)
   Genes: (Acinetobacter_nosocomialis_WC_487__.RAST.CDS.403 or Acinetobacter_nosocomialis_WC_487__.RAST.CDS.1329) or Acinetobacter_nosocomialis_WC_487__.RAST.CDS.3990 or (Acinetobacter_nosocomialis_WC_487__.RAST.CDS.1029 or Acinetobacter_nosocomialis_WC_487__.RAST.CDS.432) or Acinetobacter_nosocomialis_WC_487__.RAST.CDS.2741

11. Hydrolysis of Glycyl-L-aspartate, EC 3.4.11.23
   Glycyl-L-aspartate + H2O <=> L-aspartate + Glycine  (cytosol)
   Genes: (Acinetobacter_nosocomialis_WC_487__.RAST.CDS.1329 or Acinetobacter_nosocomialis_WC_487__.RAST.CDS.403) or Acinetobacter_nosocomialis_WC_487__.RAST.CDS.3990 or (Acinetobacter_nosocomialis_WC_487__.RAST.CDS.432 or Acinetobacter_nosocomialis_WC_487__.RAST.CDS.1029) or Acinetobacter_nosocomialis_WC_487__.RAST.CDS.2741

12. Hydrolysis of Glycyl-L-glutamine, EC 3.4.11.23
   Glycyl-L-glutamine + H2O <=> L-glutamine + Glycine  (cytosol)
   Genes: (Acinetobacter_nosocomialis_WC_487__.RAST.CDS.403 or Acinetobacter_nosocomialis_WC_487__.RAST.CDS.1329) or Acinetobacter_nosocomialis_WC_487__.RAST.CDS.3990 or (Acinetobacter_nosocomialis_WC_487__.RAST.CDS.432 or Acinetobacter_nosocomialis_WC_487__.RAST.CDS.1029) or Acinetobacter_nosocomialis_WC_487__.RAST.CDS.2741

13. Hydrolysis of Glycyl-L-glutamate, EC 3.4.11.23
   Glycyl-L-glutamate + H2O <=> L-glutamate + Glycine  (cytosol)
   Genes: (Acinetobacter_nosocomialis_WC_487__.RAST.CDS.1329 or Acinetobacter_nosocomialis_WC_487__.RAST.CDS.403) or Acinetobacter_nosocomialis_WC_487__.RAST.CDS.3990 or (Acinetobacter_nosocomialis_WC_487__.RAST.CDS.1029 or Acinetobacter_nosocomialis_WC_487__.RAST.CDS.432) or Acinetobacter_nosocomialis_WC_487__.RAST.CDS.2741

14. Hydrolysis of Glycylleucine, EC 3.4.11.2
   Glycylleucine + H2O <=> Glycine + L-leucine  (cytosol)
   Genes: (Acinetobacter_nosocomialis_WC_487__.RAST.CDS.1329 or Acinetobacter_nosocomialis_WC_487__.RAST.CDS.403) or Acinetobacter_nosocomialis_WC_487__.RAST.CDS.3990 or (Acinetobacter_nosocomialis_WC_487__.RAST.CDS.432 or Acinetobacter_nosocomialis_WC_487__.RAST.CDS.1029) or Acinetobacter_nosocomialis_WC_487__.RAST.CDS.2741

15. Hydrolysis of Glycylphenylalanine, EC 3.4.11.2
   Glycylphenylalanine + H2O <=> Glycine + L-phenylalanine  (cytosol)
   Genes: (Acinetobacter_nosocomialis_WC_487__.RAST.CDS.403 or Acinetobacter_nosocomialis_WC_487__.RAST.CDS.1329) or Acinetobacter_nosocomialis_WC_487__.RAST.CDS.3990 or (Acinetobacter_nosocomialis_WC_487__.RAST.CDS.432 or Acinetobacter_nosocomialis_WC_487__.RAST.CDS.1029) or Acinetobacter_nosocomialis_WC_487__.RAST.CDS.2741

16. Hydrolysis of Prolylglycine, EC 3.4.13.18
   Glycylproline + H2O <=> Glycine + L-proline  (cytosol)
   Genes: (Acinetobacter_nosocomialis_WC_487__.RAST.CDS.403 or Acinetobacter_nosocomialis_WC_487__.RAST.CDS.1329) or Acinetobacter_nosocomialis_WC_487__.RAST.CDS.3990 or (Acinetobacter_nosocomialis_WC_487__.RAST.CDS.1029 or Acinetobacter_nosocomialis_WC_487__.RAST.CDS.432) or Acinetobacter_nosocomialis_WC_487__.RAST.CDS.2741

17. Hydrolysis of Glycyl-L-tyrosine, EC 3.4.11.23
   Glycyl-L-tyrosine + H2O <=> Glycine + L-tyrosine  (cytosol)
   Genes: (Acinetobacter_nosocomialis_WC_487__.RAST.CDS.1329 or Acinetobacter_nosocomialis_WC_487__.RAST.CDS.403) or Acinetobacter_nosocomialis_WC_487__.RAST.CDS.3990 or (Acinetobacter_nosocomialis_WC_487__.RAST.CDS.432 or Acinetobacter_nosocomialis_WC_487__.RAST.CDS.1029) or Acinetobacter_nosocomialis_WC_487__.RAST.CDS.2741

18. Gly-Cys aminopeptidase
   Gly-Cys + H2O => L-cysteine + Glycine  (cytosol)
   Genes: (Acinetobacter_nosocomialis_WC_487__.RAST.CDS.403 or Acinetobacter_nosocomialis_WC_487__.RAST.CDS.1329) or Acinetobacter_nosocomialis_WC_487__.RAST.CDS.3990 or (Acinetobacter_nosocomialis_WC_487__.RAST.CDS.432 or Acinetobacter_nosocomialis_WC_487__.RAST.CDS.1029) or Acinetobacter_nosocomialis_WC_487__.RAST.CDS.2741